Organism: Methyloprofundus sedimenti. Proteins placed by automatic annotation (unreviewed entries).

Sub-pathway: 5-phospho-alpha-D-ribose 1-diphosphate from D-ribose 5-phosphate (route I)
Step 1 of 1: ribose-phosphate diphosphokinase (EC 2.7.6.1). Genes: prs (AU255_18665, A0A1V8M0V8)
  D-ribose 5-phosphate + ATP = 5-phospho-alpha-D-ribose 1-diphosphate + AMP + H(+) [RHEA:15609]

Pathway: 5-phospho-alpha-D-ribose 1-diphosphate biosynthesis (metabolic intermediate biosynthesis) in Methyloprofundus sedimenti.
